A KEGG organism pathway
Organism: Legionella jordanis (Prokaryotes > Bacteria > other Gammaproteobacteria > Legionella)
Projected from a reference pathway through KEGG orthologs, so not all of it need apply to this organism.

Reaction sequence 1:
(1) Acetyl-CoA <=> Acetyl phosphate. Acetyl-CoA + Orthophosphate <=> CoA + Acetyl phosphate (R00230, EC 2.3.1.8). Catalysed by phosphate acetyltransferase: pta (NCTC11533_01467).
(2) Acetyl phosphate <=> Acetate. ATP + Acetate <=> ADP + Acetyl phosphate (R00315, EC 2.7.2.1). Catalysed by acetate kinase: ackA (NCTC11533_01468).

Reaction sequence 2 (genes listed for only part of it):
(1) Acetyl-CoA => Pyruvate. 2 Reduced ferredoxin + Acetyl-CoA + CO2 + 2 H+ <=> 2 Oxidized ferredoxin + Pyruvate + CoA (R01196, EC 1.2.7.11). Catalysed by 2-oxoglutarate/2-oxoacid ferredoxin oxidoreductase subunit alpha: porA (NCTC11533_00991); 2-oxoglutarate/2-oxoacid ferredoxin oxidoreductase subunit beta: NCTC11533_00992.
(2) Pyruvate => Phosphoenolpyruvate. ATP + Pyruvate + H2O <=> AMP + Phosphoenolpyruvate + Orthophosphate (R00199, EC 2.7.9.2). Catalysed by pyruvate, water dikinase: ppsA (NCTC11533_01888).
(3) Phosphoenolpyruvate => Oxaloacetate. Reaction R00345. No gene is listed for this step.
- Alternative to steps 2-3: Pyruvate => Oxaloacetate. ATP + Pyruvate + HCO3- <=> ADP + Orthophosphate + Oxaloacetate (R00344, EC 6.4.1.1). Catalysed by pyruvate carboxylase subunit A: accC_2 (NCTC11533_02631); pyruvate carboxylase subunit B: cfiA (NCTC11533_00441).
(4) Oxaloacetate => (S)-Malate. (S)-Malate + NAD+ <=> Oxaloacetate + NADH + H+ (R00342, EC 1.1.1.37). Catalysed by malate dehydrogenase: mdh_1 (NCTC11533_00430).
(5) (S)-Malate <=> Fumarate. (S)-Malate <=> Fumarate + H2O (R01082, EC 4.2.1.2). Catalysed by fumarate hydratase, class II: fumC (NCTC11533_02822).
(6) Fumarate <=> Succinate. Quinone + Succinate <=> Hydroquinone + Fumarate (R02164, EC 1.3.5.1). Catalysed by succinate dehydrogenase flavoprotein subunit: sdhA (NCTC11533_02613); succinate dehydrogenase iron-sulfur subunit: sdhB (NCTC11533_02612); succinate dehydrogenase cytochrome b subunit: sdhC (NCTC11533_02615); succinate dehydrogenase membrane anchor subunit: sdhD (NCTC11533_02614).
(7) Succinate => Succinyl-CoA. ATP + Succinate + CoA <=> ADP + Orthophosphate + Succinyl-CoA (R00405, EC 6.2.1.5). Catalysed by succinyl-CoA synthetase alpha subunit: sucD_2 (NCTC11533_02608); succinyl-CoA synthetase beta subunit: sucC (NCTC11533_02609).
(8) Succinyl-CoA => 2-Oxoglutarate. 2 Reduced ferredoxin + Succinyl-CoA + CO2 + 2 H+ <=> 2 Oxidized ferredoxin + 2-Oxoglutarate + CoA (R01197, EC 1.2.7.11, 1.2.7.3). Catalysed by 2-oxoglutarate/2-oxoacid ferredoxin oxidoreductase subunit alpha: porA; 2-oxoglutarate/2-oxoacid ferredoxin oxidoreductase subunit beta: NCTC11533_00992.
(9) 2-Oxoglutarate => Isocitrate. Isocitrate + NADP+ <=> 2-Oxoglutarate + CO2 + NADPH + H+ (R00267, EC 1.1.1.42). Catalysed by isocitrate dehydrogenase: icd (NCTC11533_01878).
(10) Isocitrate => cis-Aconitate. Isocitrate <=> cis-Aconitate + H2O (R01900, EC 4.2.1.3). Catalysed by aconitate hydratase A / 2-methylisocitrate dehydratase: acnA (NCTC11533_01636).
(11) cis-Aconitate => Citrate. Citrate <=> cis-Aconitate + H2O (R01325, EC 4.2.1.3). Catalysed by aconitate hydratase A / 2-methylisocitrate dehydratase: acnA.
(12) Citrate => (3S)-Citryl-CoA. Reaction R01322. No gene is listed for this step.
(13) (3S)-Citryl-CoA => Oxaloacetate + Acetyl-CoA. Reaction R00354. No gene is listed for this step.

Further reactions:
- Acetyl-CoA => Malonyl-CoA. ATP + Acetyl-CoA + HCO3- <=> ADP + Orthophosphate + Malonyl-CoA (R00742, EC 6.4.1.2). Catalysed by acetyl-CoA carboxylase, biotin carboxylase subunit: accC_1 (NCTC11533_00437); acetyl-CoA carboxylase carboxyl transferase subunit alpha: accA (NCTC11533_01905); acetyl-CoA carboxylase carboxyl transferase subunit beta: accD (NCTC11533_01558); acetyl-CoA carboxylase biotin carboxyl carrier protein: accB (NCTC11533_00438).
- Acetoacetyl-CoA => Acetyl-CoA. 2 Acetyl-CoA <=> CoA + Acetoacetyl-CoA (R00238, EC 2.3.1.9). Catalysed by acetyl-CoA C-acetyltransferase: paaJ (NCTC11533_00711), pcaF (NCTC11533_01527), fadI (NCTC11533_02135).
- 10-Formyltetrahydrofolate => 5,10-Methenyltetrahydrofolate. 5,10-Methenyltetrahydrofolate + H2O <=> 10-Formyltetrahydrofolate + H+ (R01655, EC 3.5.4.9). Catalysed by methylenetetrahydrofolate dehydrogenase (NADP+) / methenyltetrahydrofolate cyclohydrolase: folD (NCTC11533_01187).
- 5,10-Methenyltetrahydrofolate => 5,10-Methylenetetrahydrofolate. 5,10-Methylenetetrahydrofolate + NADP+ <=> 5,10-Methenyltetrahydrofolate + NADPH (R01220, EC 1.5.1.5). Catalysed by methylenetetrahydrofolate dehydrogenase (NADP+) / methenyltetrahydrofolate cyclohydrolase: folD.
- Acetate => Acetyl-CoA. ATP + Acetate + CoA <=> AMP + Diphosphate + Acetyl-CoA (R00235, EC 6.2.1.1). Catalysed by acetyl-CoA synthetase: acs (NCTC11533_00157).

This pathway is Carbon fixation pathways in prokaryotes - Legionella jordanis.
KEGG pathway ljr00720
Class: Metabolism > Energy metabolism

Carbon fixation is an important pathway for autotrophs living in various environments. Plants and cyanobacteria fix CO2 as organic compounds using solar energy mainly by the reductive pentose phosphate cycle (also called Calvin cycle, Calvin-Benson cycle, or Calvin-Benson-Bassham cycle). There are, at least, five additional carbon fixation pathways known to exist in autotrophic bacteria and archaea, which differ in reducing compounds, energy source, and oxygen sensitivity of enzymes. (i) The reductive citric acid cycle (Arnon-Buchanan cycle) is found in microaerophiles and anaerobes, such as green sulfur bacteria. In one complete turn of this cycle, four molecules of CO2 are fixed by the enzymes that are sensitive to oxygen, resulting in the production of one molecule of oxaloacetate, which is itself an intermediate of the cycle. (ii) The reductive acetyl-CoA pathway (Wood-Ljungdahl pathway) is found in strictly anaerobic bacteria and archaea (Proteobacteria, Planctomycetes, Spirochaetes, and Euryarchaeota), some of which are methane-forming. A bifunctional enzyme, carbon monoxide dehydrogenase/acetyl-CoA synthase, catalyzes the reactions from CO2 to CO and from CO2 to a methyl group, and then to generate acetyl-CoA. (iii) The 3-hydroxypropionate bicycle is found in some green non-sulphur bacteria of the family Chloroflexaceae. In one complete turn of this bicycle, three molecules of bicarbonate are converted into one molecule of pyruvate. In addition, this bicycle provides the secondary benefit of useful intermediates for biosynthesis: acetyl-CoA, glyoxylate, and succinyl-CoA. (iv) The hydroxypropionate-hydroxybutyrate cycle is found in aerobic Crenarchaeota, Acidianus, Metallosphaera, and Sulfolobales. Some of the intermediates and the carboxylation reactions are the same as in the 3-hydroxypropionate bicycle. One complete turn of this cycle generates two molecules of acetyl-CoA, one of which is reutilized in the the cycle and the other is removed for cell material biosynthesis. (v) The dicarboxylate-hydroxybutyrate cycle was named after its intermediates: succinate (a kind of dicarboxylate) and hydroxybutyrate. This cycle has been found only in Ignicoccus hospitals, a strictly anaerobic hyperthermophilic archaea. Recent genome study suggests that this cycle may exist in Desulfurococcales (to which Ignicoccus belongs) and Thermoproteales (a taxon close to the origin of archaea). The first half of the cycle, from acetyl-CoA to succinate-CoA, corresponds to the reductive citric acid cycle and the latter half of the cycle, from succinate-CoA to two molecules of acetyl-CoA, corresponds to the hydroxypropionate-hydroxybutyrate cycle.

Modules complete in this genome:
- Phosphate acetyltransferase-acetate kinase pathway, acetyl-CoA => acetate (M00579)
